Organism: Carpinus fangiana
Source: MapMan bin assignment (PLAZA 5.0)

Genes assigned to this bin (2):
- Cfa012589
- Cfa019342

MapMan bin: Cell cycle organisation > DNA replication > elongation > single-stranded-DNA binding RPA complex > component RPA1
Identifier: 13.2.3.5.1
Parent bin: Cell cycle organisation > DNA replication > elongation > single-stranded-DNA binding RPA complex
